Pathway: Nicotinate and nicotinamide metabolism - Candidatus Nanosynbacter sp. TM7-008
KEGG pathway nant00760
Organism: Candidatus Nanosynbacter sp. TM7-008 (Prokaryotes > Bacteria > Bacteria incertae sedis > Nanosynbacter)
Genes are placed on KEGG's reference pathway by orthology. The organism may not use every step.
Only part of this genome's gene assignments is listed here.
Class: Metabolism > Metabolism of cofactors and vitamins

Reactions
- Nicotinate D-ribonucleotide <=> Nicotinate. Nicotinate D-ribonucleotide + Diphosphate + ADP + Orthophosphate <=> Nicotinate + 5-Phospho-alpha-D-ribose 1-diphosphate + ATP + H2O + H+ (R01724, EC 6.3.4.21). Catalysed by nicotinate phosphoribosyltransferase: pncB (LRM48_003230).
